Organism: Brevibacillus borstelensis AK1. Proteins placed by automatic annotation (unreviewed entries).

Other members. Genes: lspA (I532_02560, M8EG50)

Pathway: lipoprotein biosynthesis (signal peptide cleavage) (protein modification) in Brevibacillus borstelensis AK1.
